L-methionine degradation I (to L-homocysteine)

Organism: Camellia sinensis
Source: TeaCyc enzyme list, placed on PMN pathways by enzyme name (computationally predicted pathway/genome database)

Reactions in order:
1. ATP + L-methionine + H2O => S-adenosyl-L-methionine + phosphate + diphosphate (EC 2.5.1.6; S-ADENMETSYN-RXN)
   enzyme: methionine adenosyltransferase, encoded by CSS0041489, CSS0005939, CSS0008561, CSS0014929, CSS0016252, CSS0037881
2. S-adenosyl-L-methionine + a demethylated methyl acceptor => S-adenosyl-L-homocysteine + a methylated methyl acceptor + H+ (EC 2.1.1; RXN-7605)
   no enzyme is linked to this step in the database
3. S-adenosyl-L-homocysteine + H2O => L-homocysteine + adenosine (EC 3.3.1.1; ADENOSYLHOMOCYSTEINASE-RXN)
   enzyme: adenosylhomocysteinase, encoded by CSS0020289, CSS0009676, CSS0010641, CSS0031075, CSS0033871, CSS0038197

Genes (12): CSS0041489, CSS0005939, CSS0008561, CSS0014929, CSS0016252, CSS0037881, CSS0020289, CSS0009676, CSS0010641, CSS0031075, CSS0033871, CSS0038197

Identifier: METHIONINE-DEG1-PWY
Pathway class: L-methionine Degradation
Evidence in the reference record: computational

Summary (from the reference record of this pathway):
In the degradation pathway shown here, L-methionine is first metabolized toS-adenosyl-L-methionine (SAM), a compound that mediates most biological methylations. In the second reaction, the S-methyl group is transferred to other acceptors in a transmethylation step. The product, S-adenosyl-L-homocysteine, is then hydrolyzed to L-homocysteine and adenosine. L-homocysteine is a branch point. In rats and humans approximately half of the homocysteine formed is remethylated back to methionine via two salvage pathways, one involving methionine synthase (EC 2.1.1.13), and the other involving betaine-homocysteine S-methyltransferase (EC 2.1.1.5) (see methionine salvage II (mammalia)). The remainder of the homocysteine is degraded further. The first step is the condensation with serine to form L-cystathionine. cystathionine γ-lyase catalyzes cleavage of the C-γ-S bond of L-cystathionine, yielding L-cysteine, 2-oxobutanoate and ammonia in a transsulfuration reaction (see cysteine biosynthesis/homocysteine degradation) [PMID 3309559, 15539209].
